Protein ubiquitination in Podospora anserina S mat+

Class: Protein modification. Proteins placed by automatic annotation (unreviewed entries).

Other members. Genes: B2AAK8, B2AE23, B2AP32, B2APK6, B2AWK0, B2AWN4, B2AWY9, B2B057, B2B0X5, B2B435, B2B7R1, B2B7R3, A0A090CC27, A0A090CGP0, A0A090CLR4
